Phf19
Organism: Mus musculus (translated from human by orthology)
Identifier: Q9CXG9
Protein name: PHD finger protein 19

Regulation collected from pathway and interaction resources:
1. Ar (Androgen receptor) regulates transcription of Phf19 [HTRIdb; PMID 20610535]
2. Foxp3 (Forkhead box protein P3) regulates transcription of Phf19 [HTRIdb; PMID 20554955]
3. Binding partners, no direction known: Ezh2 [HINT, InnateDB; PMID 33961781, 34591612, 24457600]; Suz12 [HINT, InnateDB; PMID 31959557, 33961781, 24457600]